Organism: Theobroma cacao. Proteins placed by automatic annotation (unreviewed entries).

Member: glucose-1-phosphate adenylyltransferase (EC 2.7.7.27). Genes: TCM_002492 (A0A061DLD3), TCM_004983 (A0A061DRZ0), TCM_006856 (A0A061E004), TCM_020551 (A0A061EKM3), TCM_034083 (A0A061FBV2)
  alpha-D-glucose 1-phosphate + ATP + H(+) = ADP-alpha-D-glucose + diphosphate [RHEA:12120]
Member: starch synthase (EC 2.4.1.21). Genes: TCM_000900 (A0A061DHD8), TCM_018569 (A0A061EEX0), TCM_015424 (A0A061G1W2), TCM_029533 (A0A061GED5), TCM_030230 (A0A061GGN2)
  [(1->4)-alpha-D-glucosyl](n) + ADP-alpha-D-glucose = [(1->4)-alpha-D-glucosyl](n+1) + ADP + H(+) [RHEA:18189]
Other members. Genes: TCM_005039 (A0A061DS89), TCM_018567 (A0A061EFP1), TCM_022491 (A0A061ETN2), TCM_030827 (A0A061F4M0), TCM_034384 (A0A061FD68), TCM_015612 (A0A061G369)

Pathway: starch biosynthesis (glycan biosynthesis) in Theobroma cacao.
